Pathway: Two-component system - Candidatus Desulfovibrio trichonymphae
KEGG pathway dtr02020
Organism: Candidatus Desulfovibrio trichonymphae (Prokaryotes > Bacteria > Thermodesulfobacteriota > Desulfovibrio)
Projected from a reference pathway through KEGG orthologs, so not all of it need apply to this organism.
Class: Environmental Information Processing > Signal transduction

[Interactions and regulation (reference wiring, genes placed by orthology)]
* Key: -> activation, -| inhibition, => induced expression, =| repressed expression, --- binding, -+- dissociation, ..> indirect effect, -/- lost interaction, ... state change.
* Zinc cation/Lead is linked to RSDT_0951 [zraS] (relation type not given)
* RSDT_0951 [zraS] -> RSDT_0958 [zraR] (phosphorylation)

[Genes]
* RSDT_0342: periplasmic peptidase Do [K04771; EC 3.4.21.107]
* mdtA (RSDT_0679): multidrug efflux pump subunit MdtA [K07799]
* mdtB (RSDT_0680): multidrug efflux pump subunit MdtB [K07788]
* mdtC (RSDT_0681): multidrug efflux pump subunit MdtC [K07789]
* cusC (RSDT_0055): cation efflux system protein CusC [K07796]
* cusF (RSDT_0054): cation efflux system protein CusF [K07810]
* cusB (RSDT_0053): cation efflux system protein CusB [K07798]
* cusA (RSDT_0052): cation efflux system protein CusA [K07787]
* tctAB (RSDT_0109): tricarboxylate transporter permease subunit [K07793]
* tctC (RSDT_0108): tricarboxylate transporter receptor subunit [K07795]
* dnaA2 (RSDT_0980): chromosomal replication initiator DnaA domain-containing protein [K02313]
* dnaA1 (RSDT_0001): chromosomal replication initiator protein DnaA [K02313]
* frdA (RSDT_0047): fumarate reductase flavoprotein subunit A [K00244; EC 1.3.5.1]
* frdB (RSDT_0046): fumarate reductase subunit B [K00245; EC 1.3.5.1]
* frdC (RSDT_0045): fumarate reductase subunit C [K00246]
* frdD (RSDT_0044): fumarate reductase subunit D [K00247]
* glnA (RSDT_0402): glutamine synthetase [K01915; EC 6.3.1.2]
* RSDT_0951: ZraS/AtoS/NtrY family regulatory prtotein [K07709; EC 2.7.13.3]
* RSDT_0958: sigma 54 interacting domain-containing transmembrane protein [K07713]
* rpoN (RSDT_0612): RNA polymerase sigma 54 subunit RpoN [K03092]
* ansB (RSDT_0924): glutamin-(asparagin-)ase [K05597; EC 3.5.1.38]
* tolC1 (RSDT_0152): outer membrane efflux protein TolC [K12340]
